CMP-3-deoxy-D-manno-octulosonate biosynthesis in Solimicrobium silvestre

Class: Nucleotide-sugar biosynthesis. Proteins placed by automatic annotation (unreviewed entries).

Sub-pathway: CMP-3-deoxy-D-manno-octulosonate from 3-deoxy-D-manno-octulosonate and CTP
Step 1 of 1: 3-deoxy-manno-octulosonate cytidylyltransferase (EC 2.7.7.38). Genes: kdsB (S2091_0101, A0A2S9H4V2)
  3-deoxy-alpha-D-manno-oct-2-ulosonate + CTP = CMP-3-deoxy-beta-D-manno-octulosonate + diphosphate [RHEA:23448]
